Spermidine biosynthesis in Salinisphaera shabanensis E1L3A

Class: Amine and polyamine biosynthesis. Proteins placed by automatic annotation (unreviewed entries).

Sub-pathway: spermidine from putrescine
Step 1 of 1: spermidine synthase (EC 2.5.1.16). Genes: speE (SSPSH_001693, U2FTL3)
  S-adenosyl 3-(methylsulfanyl)propylamine + putrescine = S-methyl-5'-thioadenosine + spermidine + H(+) [RHEA:12721]
